N(7)-methylguanine-tRNA biosynthesis in Candidatus Viadribacter manganicus

Class: tRNA modification. Proteins placed by automatic annotation (unreviewed entries).

Member: tRNA (guanine(46)-N(7))-methyltransferase (EC 2.1.1.33). Genes: trmB (ATE48_10820, A0A1B1AII5)
  guanosine(46) in tRNA + S-adenosyl-L-methionine = N(7)-methylguanosine(46) in tRNA + S-adenosyl-L-homocysteine [RHEA:42708]
